One subsystem of AGORA2 Cedecea davisae DSM 4568, a genome-scale metabolic model of Cedecea davisae DSM 4568, version 2.01: 4 reactions and 6 genes.

1. Cystathionine Gamma-Lyase, EC 4.4.1.1
   H2O + selenomethionine <=> 2-Oxobutanoate + Methaneselenol + Ammonium  (cytosol)
   Genes: 566551.4.1935.peg

2. Se-Adenosylselenohomocysteine Hydrolase, EC 3.3.1.1
   H2O + Se-Adenosylselenohomocysteine => Adenosine + Selenohomocysteine  (cytosol)
   Genes: g.32230.CDS.1405 or g.32230.CDS.3235 or g.32230.CDS.235

3. Selanocystathionine Beta-Synthase, EC 4.2.1.22
   Selenohomocysteine + L-serine => H2O + Selenocystathionine  (cytosol)
   Genes: g.32230.CDS.1174

4. Selenophosphate Synthase, EC 2.7.9.3
   ATP + H2O + Selenide => AMP + phosphate + Selenophosphate  (cytosol)
   Genes: g.32230.CDS.1816

Subsystem: Selenoamino acid metabolism